Lipopolysaccharide biosynthesis in Pontivivens ytuae

Class: Bacterial outer membrane biogenesis. Proteins placed by automatic annotation (unreviewed entries).

Member: 3-deoxy-8-phosphooctulonate synthase (EC 2.5.1.55). Genes: kdsA (I0K15_11245, A0A7S9QB79)
  D-arabinose 5-phosphate + phosphoenolpyruvate + H2O = 3-deoxy-alpha-D-manno-2-octulosonate-8-phosphate + phosphate [RHEA:14053]
